# Stilbenoid, diarylheptanoid and gingerol biosynthesis - Tripterygium wilfordii (thunder duke vine)
KEGG pathway twl00945
Organism: Tripterygium wilfordii (thunder duke vine) (Eukaryotes > Plants > Eudicots > Bittersweet family)
Projected from a reference pathway through KEGG orthologs, so not all of it need apply to this organism.
Class: Metabolism > Biosynthesis of other secondary metabolites

Reactions
* p-Coumaroyl-CoA => 4-Coumaroylshikimate. p-Coumaroyl-CoA + Shikimate <=> CoA + 4-Coumaroylshikimate (R02416, EC 2.3.1.133). Catalysed by shikimate O-hydroxycinnamoyltransferase: 119991898, 119993055, 119996582, 120008006.
* 4-Coumaroylshikimate => 5-O-Caffeoylshikimic acid. 4-Coumaroylshikimate + [Reduced NADPH---hemoprotein reductase] + Oxygen <=> 5-O-Caffeoylshikimic acid + [Oxidized NADPH---hemoprotein reductase] + H2O (R06582, EC 1.14.14.96). Catalysed by 5-O-(4-coumaroyl)-D-quinate 3'-monooxygenase: 119992803.
* 5-O-Caffeoylshikimic acid => Caffeoyl-CoA. 5-O-Caffeoylshikimic acid + CoA <=> Caffeoyl-CoA + Shikimate (R07433, EC 2.3.1.133). Catalysed by shikimate O-hydroxycinnamoyltransferase: 119991898, 119993055, 119996582, 120008006.
* p-Coumaroyl-CoA => p-Coumaroyl quinic acid. p-Coumaroyl-CoA + Quinate <=> CoA + p-Coumaroyl quinic acid (R07432, EC 2.3.1.133). Catalysed by shikimate O-hydroxycinnamoyltransferase: 119991898, 119993055, 119996582, 120008006.
* p-Coumaroyl quinic acid => Chlorogenate. p-Coumaroyl quinic acid + [Reduced NADPH---hemoprotein reductase] + Oxygen <=> Chlorogenate + [Oxidized NADPH---hemoprotein reductase] + H2O (R04342, EC 1.14.14.96). Catalysed by 5-O-(4-coumaroyl)-D-quinate 3'-monooxygenase: 119992803.
* Chlorogenate => Caffeoyl-CoA. Caffeoyl-CoA + Quinate <=> CoA + Chlorogenate (R01945, EC 2.3.1.133). Catalysed by shikimate O-hydroxycinnamoyltransferase: 119991898, 119993055, 119996582, 120008006.
